Organism: Saccharum spontaneum
Source: MapMan bin assignment (PLAZA 5.0)

Complex (28):
Sspon.01G0022760-1A, Sspon.01G0022760-2B, Sspon.01G0022760-3C, Sspon.01G0022760-4D, Sspon.02G0035050-1B, Sspon.02G0035050-2D, Sspon.02G0035090-1B, Sspon.02G0035090-1P, Sspon.02G0035090-2D, Sspon.02G0036200-1B, Sspon.02G0036200-2D, Sspon.02G0039230-2C, Sspon.02G0039230-3D, Sspon.03G0032740-1B, Sspon.03G0032740-2C, Sspon.03G0032740-3D, Sspon.05G0001060-1A, Sspon.05G0001060-1P, Sspon.05G0001060-2C, Sspon.05G0001060-3D, Sspon.05G0016910-1A, Sspon.05G0016910-2B, Sspon.05G0016910-3C, Sspon.05G0016910-4D, Sspon.07G0002040-1A,
Sspon.07G0002040-2B, Sspon.07G0002040-3C, Sspon.07G0002040-4D

Complex (27):
Sspon.02G0006040-2B, Sspon.06G0012480-1A, Sspon.02G0018310-3C, Sspon.04G0032490-1C, Sspon.02G0006040-3C, Sspon.02G0042610-2C, Sspon.08G0003020-2B, Sspon.06G0009590-1A, Sspon.03G0029620-2C, Sspon.06G0009590-2B, Sspon.02G0001200-1P, Sspon.07G0000840-1A, Sspon.02G0042610-1B, Sspon.02G0006040-4D, Sspon.02G0001200-2D, Sspon.08G0003020-3C, Sspon.02G0001200-1A, Sspon.03G0004670-2B, Sspon.03G0004670-1A, Sspon.02G0042610-1P, Sspon.07G0000840-2D, Sspon.08G0003020-1A, Sspon.06G0012480-2B, Sspon.02G0018310-1A, Sspon.04G0032490-2D,
Sspon.06G0009590-3D, Sspon.08G0003020-1P

Assembly (91):
Sspon.01G0001870-1A, Sspon.01G0001870-2B, Sspon.01G0001870-3D, Sspon.01G0008990-1A, Sspon.01G0008990-2B, Sspon.01G0035200-1B, Sspon.01G0035200-2C, Sspon.01G0035200-3D, Sspon.02G0007370-1A, Sspon.02G0007370-2C, Sspon.02G0013190-1A, Sspon.02G0013190-4D, Sspon.02G0024160-1A, Sspon.02G0024160-2B, Sspon.02G0024160-3C, Sspon.02G0035080-1B, Sspon.02G0035080-1P, Sspon.02G0035080-2D, Sspon.03G0000170-1A, Sspon.03G0000170-2C, Sspon.03G0000170-3D, Sspon.03G0001240-1A, Sspon.03G0001240-1P, Sspon.03G0001240-2B, Sspon.03G0012260-1A,
Sspon.03G0012260-2B, Sspon.03G0012260-3C, Sspon.03G0014380-1A, Sspon.03G0014380-1P, Sspon.03G0014380-2B, Sspon.03G0014380-3C, Sspon.03G0025850-1B, Sspon.03G0025850-1P, Sspon.03G0025850-2C, Sspon.03G0025850-2P, Sspon.03G0025850-3D, Sspon.03G0025860-1B, Sspon.03G0027070-1B, Sspon.03G0027070-2C, Sspon.04G0007470-1A, Sspon.04G0019460-2B, Sspon.04G0019470-1A, Sspon.04G0019470-2D, Sspon.04G0019800-1A, Sspon.04G0019800-2B, Sspon.04G0020370-1A, Sspon.04G0020370-2B, Sspon.04G0020370-3D, Sspon.04G0024220-1B, Sspon.04G0024220-2D,
Sspon.04G0029450-1B, Sspon.04G0029450-1P, Sspon.05G0012510-1A, Sspon.05G0012510-3C, Sspon.05G0012510-4D, Sspon.05G0025780-2C, Sspon.06G0020740-1B, Sspon.06G0020740-2C, Sspon.06G0020740-3D, Sspon.07G0008360-1A, Sspon.07G0008360-1P, Sspon.07G0008360-2B, Sspon.07G0014680-1A, Sspon.07G0014680-2D, Sspon.07G0014720-1A, Sspon.07G0014720-1P, Sspon.07G0019830-1A, Sspon.07G0019830-2B, Sspon.07G0019830-3C, Sspon.07G0019830-4D, Sspon.07G0033260-1C, Sspon.07G0033260-1P, Sspon.08G0000210-1A, Sspon.08G0000210-1P, Sspon.08G0000210-2C,
Sspon.08G0000210-2P, Sspon.08G0000400-1A, Sspon.08G0000400-1P, Sspon.08G0000400-2B, Sspon.08G0000400-3C, Sspon.08G0001940-1A, Sspon.08G0001940-1P, Sspon.08G0001940-2B, Sspon.08G0001940-2P, Sspon.08G0001940-3C, Sspon.08G0001940-3P, Sspon.08G0001940-4D, Sspon.08G0017860-1B, Sspon.08G0017860-2D, Sspon.08G0024380-1B, Sspon.08G0024380-2D

Repair and reassembly cycle (42):
Sspon.01G0001300-1A, Sspon.01G0001300-3C, Sspon.01G0001300-4D, Sspon.02G0023510-1A, Sspon.02G0023510-2B, Sspon.02G0023510-3D, Sspon.02G0023520-1P, Sspon.02G0023520-2B, Sspon.02G0023520-2P, Sspon.02G0023520-3C, Sspon.02G0023520-3P, Sspon.02G0023520-4D, Sspon.02G0023770-1A, Sspon.02G0023770-2C, Sspon.02G0023770-3D, Sspon.02G0042060-1B, Sspon.04G0008900-1A, Sspon.04G0008900-2B, Sspon.04G0008900-3D, Sspon.04G0010260-1A, Sspon.04G0010260-1P, Sspon.04G0010260-2C, Sspon.04G0010260-3D, Sspon.05G0010090-1A, Sspon.05G0010090-2B,
Sspon.05G0010090-3C, Sspon.05G0010090-4D, Sspon.06G0007050-1A, Sspon.06G0007050-2B, Sspon.06G0007050-3C, Sspon.06G0007050-4D, Sspon.08G0000050-1A, Sspon.08G0000050-1P, Sspon.08G0000050-2B, Sspon.08G0000050-3C, Sspon.08G0000880-1A, Sspon.08G0000880-3C, Sspon.08G0000880-4D, Sspon.08G0011150-1A, Sspon.08G0011150-2B, Sspon.08G0011150-3C, Sspon.08G0011150-4D

Photosynthetic acclimation (88):
Sspon.03G0012470-2B, Sspon.06G0021670-2D, Sspon.08G0010350-1P, Sspon.07G0005640-2C, Sspon.05G0013040-2C, Sspon.05G0025550-1B, Sspon.05G0003190-2B, Sspon.07G0002890-2B, Sspon.07G0005540-1P, Sspon.06G0017390-3C, Sspon.07G0002890-1P, Sspon.06G0024380-3D, Sspon.05G0022510-1B, Sspon.01G0010100-3D, Sspon.04G0004250-2C, Sspon.08G0010350-2B, Sspon.03G0002090-3D, Sspon.05G0003190-1A, Sspon.02G0029360-3D, Sspon.01G0000550-1A, Sspon.01G0010100-2B, Sspon.05G0022510-2D, Sspon.01G0025450-3C, Sspon.01G0056660-1C, Sspon.06G0019750-1B,
Sspon.01G0010100-1A, Sspon.04G0022660-1B, Sspon.04G0008500-3D, Sspon.05G0013040-1A, Sspon.03G0033420-2C, Sspon.03G0005160-1A, Sspon.07G0005540-1A, Sspon.06G0017390-1A, Sspon.04G0022190-3D, Sspon.01G0042600-1B, Sspon.03G0002090-1P, Sspon.06G0017390-4D, Sspon.07G0005640-1A, Sspon.01G0042600-3D, Sspon.04G0004240-3D, Sspon.01G0013520-1A, Sspon.08G0010350-3D, Sspon.06G0021670-1B, Sspon.05G0013040-3D, Sspon.03G0033420-1B, Sspon.05G0003190-3C, Sspon.02G0029360-1A, Sspon.02G0035910-1B, Sspon.03G0005160-2D, Sspon.01G0042600-2C,
Sspon.02G0012600-3D, Sspon.05G0025550-2C, Sspon.01G0010100-1P, Sspon.07G0025960-3D, Sspon.01G0000550-3C, Sspon.07G0005550-1P, Sspon.01G0042000-1B, Sspon.05G0022510-1P, Sspon.07G0025960-2C, Sspon.01G0000550-2B, Sspon.02G0012600-2B, Sspon.08G0001930-3D, Sspon.08G0010350-1T, Sspon.06G0024380-1B, Sspon.06G0017390-2B, Sspon.05G0036730-1D, Sspon.03G0012470-1A, Sspon.06G0019750-2D, Sspon.03G0002090-1A, Sspon.01G0008400-1A, Sspon.02G0029360-2C, Sspon.08G0010350-1A, Sspon.01G0025450-1A, Sspon.07G0005640-3D, Sspon.01G0000550-4D,
Sspon.01G0000550-1T, Sspon.03G0002090-2C, Sspon.02G0012600-1A, Sspon.03G0033420-1P, Sspon.05G0003190-4D, Sspon.04G0004250-1A, Sspon.02G0035910-2D, Sspon.01G0025450-2B, Sspon.06G0024380-2C, Sspon.05G0025550-1T, Sspon.01G0042000-2C, Sspon.01G0013520-2C, Sspon.07G0025960-1B

MapMan bin: Photosynthesis > photophosphorylation > photosystem II
Identifier: 1.1.1
Parent bin: Photosynthesis > photophosphorylation
Child terms with annotated genes: Photosynthesis > photophosphorylation > photosystem II > LHC-II complex (28); Photosynthesis > photophosphorylation > photosystem II > PS-II complex (27); Photosynthesis > photophosphorylation > photosystem II > assembly (91); Photosynthesis > photophosphorylation > photosystem II > repair and reassembly cycle (42); Photosynthesis > photophosphorylation > photosystem II > photosynthetic acclimation (88)
